Glutathione metabolism in Trinickia dinghuensis

Class: Sulfur metabolism. Proteins placed by automatic annotation (unreviewed entries).

Member: gamma-glutamyltransferase (EC 2.3.2.2); glutathione gamma-glutamate hydrolase (EC 3.4.19.13). Genes: ggt (DWV00_01300, A0A3D8K6C8)
  an N-terminal (5-L-glutamyl)-[peptide] + an alpha-amino acid = 5-L-glutamyl amino acid + an N-terminal L-alpha-aminoacyl-[peptide] [RHEA:23904]
  glutathione + H2O = L-cysteinylglycine + L-glutamate [RHEA:28807]
  an S-substituted glutathione + H2O = an S-substituted L-cysteinylglycine + L-glutamate [RHEA:59468]
Member: gamma-glutamyltransferase (EC 2.3.2.2); glutathione gamma-glutamate hydrolase (EC 3.4.19.13). Genes: ggt (DWV00_16750, A0A3D8JYT3)
  an N-terminal (5-L-glutamyl)-[peptide] + an alpha-amino acid = 5-L-glutamyl amino acid + an N-terminal L-alpha-aminoacyl-[peptide] [RHEA:23904]
  an S-substituted glutathione + H2O = an S-substituted L-cysteinylglycine + L-glutamate [RHEA:59468]
  glutathione + H2O = L-cysteinylglycine + L-glutamate [RHEA:28807]
Member: glutathione gamma-glutamate hydrolase (EC 3.4.19.13); gamma-glutamyltransferase (EC 2.3.2.2). Genes: ggt (DWV00_06690, A0A3D8K5R5)
  glutathione + H2O = L-cysteinylglycine + L-glutamate [RHEA:28807]
  an S-substituted glutathione + H2O = an S-substituted L-cysteinylglycine + L-glutamate [RHEA:59468]
  an N-terminal (5-L-glutamyl)-[peptide] + an alpha-amino acid = 5-L-glutamyl amino acid + an N-terminal L-alpha-aminoacyl-[peptide] [RHEA:23904]
